Pathway: Butanoate metabolism - Histoplasma mississippiense
KEGG pathway aje00650
Organism: Histoplasma mississippiense (Eukaryotes > Fungi > Ascomycetes > Eurotiomycetes)
Derived from the reference map by orthology, which does not show that the pathway is active here.
Class: Metabolism > Carbohydrate metabolism

GABA (gamma-Aminobutyrate) shunt (module M00027, complete in this genome):
1) L-Glutamate => 4-Aminobutanoate. L-Glutamate <=> 4-Aminobutanoate + CO2 (R00261, EC 4.1.1.15). Catalysed by glutamate decarboxylase: HCAG_05038, HCAG_06585, HCAG_08662.
2) 4-Aminobutanoate <=> Succinate semialdehyde. 4-Aminobutanoate + 2-Oxoglutarate <=> Succinate semialdehyde + L-Glutamate (R01648, EC 2.6.1.19). Catalysed by 4-aminobutyrate aminotransferase / (S)-3-amino-2-methylpropionate transaminase: HCAG_08375.
3) Succinate semialdehyde => Succinate. Succinate semialdehyde + NAD+ + H2O <=> Succinate + NADH + H+ (R00713, EC 1.2.1.16). Catalysed by succinate-semialdehyde dehydrogenase / glutarate-semialdehyde dehydrogenase: HCAG_06245. Alternatively: Succinate semialdehyde + NADP+ + H2O <=> Succinate + NADPH + H+ (R00714, EC 1.2.1.16, 1.2.1.79). Catalysed by succinate-semialdehyde dehydrogenase / glutarate-semialdehyde dehydrogenase: HCAG_06245.

Ketone body biosynthesis, acetyl-CoA => acetoacetate/3-hydroxybutyrate/acetone (module M00088, partly present):
1) Acetyl-CoA <=> Acetoacetyl-CoA. 2 Acetyl-CoA <=> CoA + Acetoacetyl-CoA (R00238, EC 2.3.1.9). Catalysed by acetyl-CoA C-acetyltransferase: HCAG_08621.
2) Acetoacetyl-CoA + Acetyl-CoA => (S)-3-Hydroxy-3-methylglutaryl-CoA. (S)-3-Hydroxy-3-methylglutaryl-CoA + CoA <=> Acetyl-CoA + H2O + Acetoacetyl-CoA (R01978, EC 2.3.3.10). Catalysed by hydroxymethylglutaryl-CoA synthase: HCAG_08805.
3) (S)-3-Hydroxy-3-methylglutaryl-CoA => Acetoacetate + Acetyl-CoA. (S)-3-Hydroxy-3-methylglutaryl-CoA <=> Acetyl-CoA + Acetoacetate (R01360, EC 4.1.3.4). Catalysed by hydroxymethylglutaryl-CoA lyase: HCAG_03803, HCAG_05738.
4) Acetoacetate <=> (R)-3-Hydroxybutanoate. Reaction R01361. No gene is listed for this step.
5) From the product of step 3: Acetoacetate => Acetone. Reaction R01366. No gene is listed for this step.

Further reactions:
- Acetoacetate <=> Acetoacetyl-CoA. Succinyl-CoA + Acetoacetate <=> Succinate + Acetoacetyl-CoA (R00410, EC 2.8.3.5). Catalysed by 3-oxoacid CoA-transferase: HCAG_05311.
- Acetoacetate => Acetoacetyl-CoA. ATP + Acetoacetate + CoA <=> AMP + Diphosphate + Acetoacetyl-CoA (R01357, EC 6.2.1.16). Catalysed by acetoacetyl-CoA synthetase: HCAG_00472, HCAG_01294.
- Propan-2-ol <=> Acetone. Propan-2-ol + NAD+ <=> Acetone + NADH + H+ (R10703, EC 1.1.1.-). Catalysed by alcohol dehydrogenase: HCAG_05083.
- Pyruvate => (S)-2-Acetolactate. (S)-2-Acetolactate + CO2 <=> 2 Pyruvate (R00226, EC 2.2.1.6). Catalysed by acetolactate synthase I/II/III large subunit: HCAG_00104; acetolactate synthase I/III small subunit: HCAG_05584.
- Crotonoyl-CoA <=> (S)-3-Hydroxybutanoyl-CoA. (S)-3-Hydroxybutanoyl-CoA <=> Crotonoyl-CoA + H2O (R03026, EC 4.2.1.17). Catalysed by enoyl-CoA hydratase: HCAG_08058.
- (S)-3-Hydroxybutanoyl-CoA <=> Acetoacetyl-CoA. (S)-3-Hydroxybutanoyl-CoA + NADP+ <=> Acetoacetyl-CoA + NADPH + H+ (R01976, EC 1.1.1.157). Catalysed by 3-hydroxybutyryl-CoA dehydrogenase: HCAG_07725.
- 2-Oxoglutarate => 2-Hydroxyglutarate. 2-Hydroxyglutarate + FAD <=> 2-Oxoglutarate + FADH2 (R03534, EC 1.1.99.2). Catalysed by 2-hydroxyglutarate dehydrogenase: HCAG_06023.

Compounds on the reference map, across all species:
Pyruvate; Acetyl-CoA; L-Glutamate; 2-Oxoglutarate; Succinate; Succinyl-CoA; Fumarate; Methanol; Butanoyl-CoA; Acetoacetate; Acetone; Succinate semialdehyde; Butanoic acid; Acetoacetyl-CoA; 4-Aminobutanoate; (S)-3-Hydroxy-3-methylglutaryl-CoA; (R)-Malate; Diacetyl; (R)-Acetoin; Crotonoyl-CoA; 4-Hydroxybutanoic acid; (R)-3-Hydroxybutanoate; (S)-3-Hydroxybutanoyl-CoA; Maleic acid; Butanal; (S)-Acetoin; Propan-2-ol; Vinylacetyl-CoA; Glutaconyl-1-CoA; Butanoylphosphate; 2-Hydroxyglutarate; (R,R)-Butane-2,3-diol; (S,S)-Butane-2,3-diol; 2-Hydroxyglutaryl-CoA; (R)-3-Hydroxybutanoyl-CoA; (R)-3-((R)-3-Hydroxybutanoyloxy)butanoate; (S)-2-Acetolactate; 1-Butanol; Poly-beta-hydroxybutyrate; 3-Butynoate; 3-Butyn-1-al; 3-Butyn-1-ol; 4-Hydroxybutyryl-CoA; Methyl acetate; meso-2,3-Butanediol; Propane; Butane

Modules complete in this genome:
- GABA (gamma-Aminobutyrate) shunt (M00027)

Related pathways:
- Glycolysis / Gluconeogenesis; Citrate cycle (TCA cycle); Alanine, aspartate and glutamate metabolism; Arginine and proline metabolism; Pyruvate metabolism; Vitamin B6 metabolism
